Gluconeogenesis in Paraburkholderia diazotrophica

Class: Carbohydrate biosynthesis. Proteins placed by automatic annotation (unreviewed entries).

Member: phosphoenolpyruvate carboxykinase (GTP) (EC 4.1.1.32). Genes: pckG (SAMN05192539_100232, A0A1H6R8J8)
  oxaloacetate + GTP = phosphoenolpyruvate + GDP + CO2 [RHEA:10388]
Member: pyruvate, water dikinase (EC 2.7.9.2). Genes: SAMN05192539_1005119 (A0A1H6UTR2), SAMN05192539_104947 (A0A1H7ECZ9)
  pyruvate + ATP + H2O = phosphoenolpyruvate + AMP + phosphate + 2 H(+) [RHEA:11364]
Member: glucose-6-phosphate isomerase (EC 5.3.1.9). Genes: pgi (SAMN05192539_1001488, A0A1H6QPD7)
  alpha-D-glucose 6-phosphate = beta-D-fructose 6-phosphate [RHEA:11816]
Member: triose-phosphate isomerase (EC 5.3.1.1). Genes: tpiA (SAMN05192539_100441, A0A1H6TAK9)
  D-glyceraldehyde 3-phosphate = dihydroxyacetone phosphate [RHEA:18585]
